L-rhamnose metabolism in Scandinavium goeteborgense

Class: Carbohydrate metabolism. Proteins placed by automatic annotation (unreviewed entries).

Member: L-rhamnose mutarotase (EC 5.1.3.32). Genes: rhaM (EC847_12214, A0A4R6DX75)
  alpha-L-rhamnose = beta-L-rhamnose [RHEA:25584]
